One subsystem of Gut microbiome atlas model msp_0165, a genome-scale metabolic model of unclassified Lachnospiraceae (metagenomic species pangenome msp_0165): 19 reactions.
The model file names no subsystems; reactions are grouped by the subsystem or pathway that their identifiers have in BiGG, VMH, KEGG or MetaCyc, so a group may be only a fragment of its pathway.

1. sn-Glycero-3-phosphocholine glycerophosphohydrolase, EC 3.1.4.2, 3.1.4.46
   H2O + Glycerophosphocholine → Glycerol-3-phosphate + Choline  (cytosol)

2. sn-Glycerol-3-phosphate:(acceptor) 2-oxidoreductase, EC 1.1.99.5
   FAD + Glycerol-3-phosphate ⇌ Glycerone-phosphate + FADH2  (cytosol)

3. sn-Glycerol-3-phosphate:NAD+ 2-oxidoreductase, EC 1.1.1.8, 1.1.1.94, 1.1.1.261
   NADH + H+ + Glycerone-phosphate → NAD + Glycerol-3-phosphate  (cytosol)

4. CDPdiacylglycerol:sn-glycerol-3-phosphate 3-phosphatidyltransferase, EC 2.7.8.5
   Glycerol-3-phosphate + CDP-diacylglycerol → CMP + Phosphatidylglycerophosphate  (cytosol)

5. Phosphatidylglycerophosphate phosphohydrolase, EC 3.1.3.27
   H2O + Phosphatidylglycerophosphate → Phosphate + H+ + Phosphatidylglycerol  (cytosol)

6. rxn06081, EC 2.7.8.-
   CDP-diacylglycerol + Phosphatidylglycerol → CMP + Cardiolipin  (cytosol)

7. cardiolipin synthase, EC 2.7.8.-
   2 Phosphatidylglycerol ⇌ Glycerol + Cardiolipin  (cytosol)

8. sn-Glycerol-3-phosphate:NADP+ 2-oxidoreductase, EC 1.1.1.261, 1.1.1.94
   NADPH + H+ + Glycerone-phosphate → NADP + Glycerol-3-phosphate  (cytosol)

9. sn-Glycero-3-phosphoethanolamine glycerophosphohydrolase, EC 3.1.4.2, 3.1.4.46
   H2O + Glycerophosphoethanolamine → Glycerol-3-phosphate + Aminoethanol  (cytosol)

10. Ethanolamine ammonia-lyase, EC 4.3.1.7
   Aminoethanol → NH3 + Acetaldehyde  (cytosol)

11. CTP:choline-phosphate cytidylyltransferase, EC 2.7.7.15
   CTP + Phosphocholine ⇌ PPi + CDPcholine  (cytosol)

12. CTP:phosphatidate cytidyltransferase, EC 2.7.7.41
   CTP + 1,2-diacyl-sn-glycerol 3-phosphate ⇌ PPi + CDP-diacylglycerol  (cytosol)

13. Phsophatidyl-L-serine carboxy-lyase, EC 4.1.1.65
   H+ + ps_BS → CO2 + Phosphatidylethanolamine  (cytosol)

14. S-Adenosyl-L-methionine:phosphatidylethanolamine N-methyltransferase, EC 2.1.1.17
   S-Adenosyl-L-methionine + Phosphatidylethanolamine → S-Adenosyl-homocysteine + H+ + Phosphatidyl-N-methylethanolamine  (cytosol)

15. S-Adenosyl-L-methionine:phosphodimethylethanolamine, EC 2.1.1.103
   S-Adenosyl-homocysteine + H+ + Phosphocholine → S-Adenosyl-L-methionine + Phosphodimethylethanolamine  (cytosol)

16. S-Adenosyl-L-methionine:ethanolamine-phosphate N-methyltransferase, EC 2.1.1.103
   S-Adenosyl-L-methionine + Phosphoethanolamine → S-Adenosyl-homocysteine + H+ + N-Methylethanolamine phosphate  (cytosol)

17. S-Adenosyl-L-methionine:phosphatidyl-N-methylethanolamine, EC 2.1.1.71
   S-Adenosyl-homocysteine + H+ + Lecithin → S-Adenosyl-L-methionine + Phosphatidyl-N-dimethylethanolamine  (cytosol)

18. S-Adenosyl-L-methionine:methylethanolamine phosphate, EC 2.1.1.103
   S-Adenosyl-L-methionine + N-Methylethanolamine phosphate → S-Adenosyl-homocysteine + H+ + Phosphodimethylethanolamine  (cytosol)

19. S-Adenosyl-L-methionine:phosphatidyl-N-methylethanolamine, EC 2.1.1.71
   S-Adenosyl-L-methionine + Phosphatidyl-N-methylethanolamine ⇌ S-Adenosyl-homocysteine + Phosphatidyl-N-dimethylethanolamine  (cytosol)

Subsystem: Glycerophospholipid metabolism